Organism: Cerasibacillus quisquiliarum. Proteins placed by automatic annotation (unreviewed entries).

Member: molybdopterin molybdotransferase (EC 2.10.1.1). Genes: CQU01_26650 (A0A511V0I6)
  adenylyl-molybdopterin + molybdate = Mo-molybdopterin + AMP + H(+) [RHEA:35047]
Member: GTP 3',8-cyclase (EC 4.1.99.22). Genes: moaA (CQU01_26690, A0A511V2Z0)
  GTP + AH2 + S-adenosyl-L-methionine = (8S)-3',8-cyclo-7,8-dihydroguanosine 5'-triphosphate + 5'-deoxyadenosine + L-methionine + A + H(+) [RHEA:49576]
Member: cyclic pyranopterin monophosphate synthase (EC 4.6.1.17). Genes: moaC (CQU01_05260, A0A511UX09)
  (8S)-3',8-cyclo-7,8-dihydroguanosine 5'-triphosphate = cyclic pyranopterin phosphate + diphosphate [RHEA:49580]
Other members. Genes: moaD_1 (CQU01_09280, A0A511UVP1), moaD_2 (CQU01_26680, A0A511V0I8), moaB (CQU01_25000, A0A511V4X5)

Pathway: molybdopterin biosynthesis (cofactor biosynthesis) in Cerasibacillus quisquiliarum.
